TRNA-queuosine biosynthesis in Leptospira terpstrae serovar Hualin str. LT 11-33 = ATCC 700639

Class: tRNA modification. Proteins placed by automatic annotation (unreviewed entries).

Member: preQ1 synthase (EC 1.7.1.13). Genes: queF (LEP1GSC203_1664, N1VXY8)
  7-aminomethyl-7-carbaguanine + 2 NADP(+) = 7-cyano-7-carbaguanine + 2 NADPH + 3 H(+) [RHEA:13409]
Member: tRNA-guanosine(34) preQ1 transglycosylase (EC 2.4.2.29). Genes: tgt (LEP1GSC203_0982, N1VXY0)
  7-aminomethyl-7-carbaguanine + guanosine(34) in tRNA = 7-aminomethyl-7-carbaguanosine(34) in tRNA + guanine [RHEA:24104]
Member: S-adenosylmethionine:tRNA ribosyltransferase-isomerase (EC 2.4.99.17). Genes: queA (LEP1GSC203_0170, N1VRX9)
  7-aminomethyl-7-carbaguanosine(34) in tRNA + S-adenosyl-L-methionine = epoxyqueuosine(34) in tRNA + adenine + L-methionine + 2 H(+) [RHEA:32155]
